Carbohydrate-active enzymes of one genome, by CAZy family (locus or protein name [GenBank protein]).
Glycoside Hydrolases (GH) in 36 proteins; GlycosylTransferases (GT) in 43 proteins; Carbohydrate Esterases (CE) in 2 proteins; Auxiliary Activitys (AA) in 1 proteins; Carbohydrate-Binding Modules (CBM) in 8 proteins

GH1 (1): CE143_11640 [UJD75539.1]
GH3 (1): CE143_14415 [UJD76028.1]
GH4 (2): CE143_10120 [UJD75269.1]; CE143_14020 [UJD75957.1]
GH13 (2): CE143_16935 (TreC) [UJD76488.1]; CE143_10015 [UJD75251.1]
GH16 (2): CE143_17865 [UJD76649.1]; CE143_10005 [UJD75249.1]
GH18 (2): CE143_11595 [UJD75531.1]; CE143_12495 [UJD75687.1]
GH18+CBM5 (1): CE143_11430 [UJD75500.1]
GH19 (1): CE143_16825 [UJD76467.1]
GH20 (1): CE143_06695 [UJD74686.1]
GH23 (6): CE143_13605 [UJD75885.1]; CE143_17115 [UJD76518.1]; CE143_03240 [UJD74083.1]; CE143_05805 [UJD74538.1]; CE143_14730 [UJD76086.1]; CE143_17505 [UJD76587.1]
GH23+CBM50+CBM50 (1): CE143_04980 [UJD74388.1]
GH24 (2): CE143_20175 [UJD77061.1]; CE143_14875 [UJD76114.1]
GH36 (1): CE143_04550 [UJD77999.1]
GH39 (2): CE143_19730 [UJD76979.1]; CE143_19725 [UJD76978.1]
GH73 (2): CE143_22260 [UJD77438.1]; CE143_09750 [UJD75203.1]
GH77 (1): CE143_02215 [UJD73916.1]
GH102 (1): CE143_03645 [UJD74155.1]
GH135 (1): CE143_00220 [UJD77939.1]
GHnc (3): CE143_21325 [UJD78172.1]; CE143_05550 [UJD78008.1]; CE143_14450 [UJD76035.1]
GT1 (2): CE143_08930 [UJD75059.1]; CE143_08925 [UJD75058.1]
GT2 (10): CE143_02870 [UJD74026.1]; CE143_13545 [UJD75874.1]; CE143_24710 [UJD77864.1]; CE143_24855 [UJD77893.1]; CE143_24725 [UJD77867.1]; CE143_24715 [UJD77865.1]; CE143_15440 [UJD76211.1]; CE143_18705 [UJD76789.1]; CE143_15415 [UJD76206.1]; CE143_12165 [UJD75625.1]
GT4 (9): CE143_02130 [UJD73899.1]; CE143_24880 [UJD77898.1]; CE143_24875 [UJD77897.1]; CE143_24620 [UJD77848.1]; CE143_24835 [UJD77889.1]; CE143_15435 [UJD76210.1]; CE143_24890 [UJD77900.1]; CE143_24840 [UJD77890.1]; CE143_24630 [UJD77850.1]
GT9 (4): CE143_24820 [UJD77886.1]; CE143_05395 [UJD74468.1]; CE143_24845 (RfaQ) [UJD77891.1]; CE143_24825 [UJD77887.1]
GT19 (1): CE143_03845 [UJD74188.1]
GT26 (1): CE143_23550 [UJD77666.1]
GT28 (1): CE143_18445 (MurG) [UJD76746.1]
GT30 (1): CE143_24850 [UJD77892.1]
GT32 (1): CE143_15420 [UJD76207.1]
GT35 (1): CE143_02220 [UJD73917.1]
GT51 (4): CE143_00445 [UJD73609.1]; CE143_06890 [UJD74716.1]; CE143_20505 [UJD77119.1]; CE143_04680 (MrcB) [UJD74335.1]
GT56 (1): CE143_23560 [UJD77668.1]
GT73 (1): CE143_10280 [UJD75300.1]
GT83 (1): CE143_13530 [UJD75871.1]
GT119 (2): CE143_18450 [UJD76747.1]; CE143_06520 [UJD74659.1]
GT120 (1): CE143_23555 [UJD77667.1]
GT121 (1): CE143_24870 [UJD77896.1]
GTnc (1): CE143_24885 [UJD77899.1]
CE9 (1): CE143_06650 [UJD74677.1]
CE11 (1): CE143_18415 [UJD76741.1]
AA10 (1): CE143_12105 [UJD75618.1]
CBM2+GH18 (1): CE143_09710 [UJD75195.1]
CBM5+GH18 (1): CE143_12480 [UJD75684.1]
CBM41+CBM48+GH13 (1): CE143_00500 [UJD73620.1]
CBM50 (2): CE143_04030 [UJD74218.1]; CE143_10900 [UJD75404.1]

This is Photorhabdus luminescens 0813-124 phase I.